One subsystem of Gut microbiome atlas model msp_1236, a genome-scale metabolic model of unclassified Lachnoclostridium (metagenomic species pangenome msp_1236): 6 reactions.
The model file names no subsystems; reactions are grouped by the subsystem or pathway that their identifiers have in BiGG, VMH, KEGG or MetaCyc, so a group may be only a fragment of its pathway.

1. Citrate oxaloacetate-lyase ((pro-3S)-CH2COO- -> acetyl-CoA), EC 2.3.3.1, 2.3.3.3, 4.1.3.7
   H2O + Acetyl-CoA + Oxaloacetate → CoA + H+ + Citrate  (cytosol)

2. citrate hydro-lyase, EC 4.2.1.3, 4.2.1.4
   Citrate ⇌ H2O + cis-Aconitate  (cytosol)

3. isocitrate hydro-lyase, EC 4.2.1.3
   Isocitrate ⇌ H2O + cis-Aconitate  (cytosol)

4. Isocitrate:NAD+ oxidoreductase (decarboxylating), EC 1.1.1.41, 1.1.1.286
   NAD + Isocitrate → NADH + CO2 + 2-Oxoglutarate  (cytosol)

5. (S)-Malate hydro-lyase, EC 4.2.1.2
   L-Malate ⇌ H2O + Fumarate  (cytosol)

6. Succinate:ubiquinone oxidoreductase, EC 1.3.5.1
   Succinate + Q ⇌ Fumarate + QH2  (cytosol)

Subsystem: Citrate cycle (TCA cycle)